MapMan bin: Protein biosynthesis > organelle machinery > translation initiation > methionyl-tRNA formyltransferase
Species: Cardamine hirsuta
Database: MapMan bin assignment (PLAZA 5.0)
Identifier: 17.7.3.1
Parent bin: Protein biosynthesis > organelle machinery > translation initiation

Genes assigned to this bin (1):
- CARHR058440
